L-histidine biosynthesis in [Eubacterium] siraeum DSM 15702

Class: Amino-acid biosynthesis. Proteins placed by automatic annotation (unreviewed entries).

Sub-pathway: L-histidine from 5-phospho-alpha-D-ribose 1-diphosphate
Step 1 of 9: ATP phosphoribosyltransferase (EC 2.4.2.17). Genes: hisG (EUBSIR_01002, B0MME1)
  1-(5-phospho-beta-D-ribosyl)-ATP + diphosphate = 5-phospho-alpha-D-ribose 1-diphosphate + ATP [RHEA:18473]
Step 2 of 9: phosphoribosyl-ATP diphosphatase (EC 3.6.1.31). Genes: hisE (EUBSIR_00992, B0MMD1)
  1-(5-phospho-beta-D-ribosyl)-ATP + H2O = 1-(5-phospho-beta-D-ribosyl)-5'-AMP + diphosphate + H(+) [RHEA:22828]
Step 3 of 9: phosphoribosyl-AMP cyclohydrolase (EC 3.5.4.19); phosphoribosyl-ATP diphosphatase (EC 3.6.1.31). Genes: hisI (EUBSIR_00993, B0MMD2)
  1-(5-phospho-beta-D-ribosyl)-5'-AMP + H2O = 1-(5-phospho-beta-D-ribosyl)-5-[(5-phospho-beta-D-ribosylamino)methylideneamino]imidazole-4-carboxamide [RHEA:20049]
  1-(5-phospho-beta-D-ribosyl)-ATP + H2O = 1-(5-phospho-beta-D-ribosyl)-5'-AMP + diphosphate + H(+) [RHEA:22828]
Step 4 of 9: 1-(5-phosphoribosyl)-5-[(5-phosphoribosylamino)methylideneamino]imidazole-4-carboxamide isomerase (EC 5.3.1.16). Genes: hisA (EUBSIR_00996, B0MMD5)
  1-(5-phospho-beta-D-ribosyl)-5-[(5-phospho-beta-D-ribosylamino)methylideneamino]imidazole-4-carboxamide = 5-[(5-phospho-1-deoxy-D-ribulos-1-ylimino)methylamino]-1-(5-phospho-beta-D-ribosyl)imidazole-4-carboxamide [RHEA:15469]
Step 5 of 9: imidazole glycerol-phosphate synthase (EC 4.3.2.10). Genes: hisF (EUBSIR_00994, B0MMD3)
  5-[(5-phospho-1-deoxy-D-ribulos-1-ylimino)methylamino]-1-(5-phospho-beta-D-ribosyl)imidazole-4-carboxamide + L-glutamine = D-erythro-1-(imidazol-4-yl)glycerol 3-phosphate + 5-amino-1-(5-phospho-beta-D-ribosyl)imidazole-4-carboxamide + L-glutamate + H(+) [RHEA:24793]
Step 5 of 9: imidazole glycerol-phosphate synthase (EC 4.3.2.10); glutaminase (EC 3.5.1.2). Genes: hisH (EUBSIR_00998, B0MMD7)
  5-[(5-phospho-1-deoxy-D-ribulos-1-ylimino)methylamino]-1-(5-phospho-beta-D-ribosyl)imidazole-4-carboxamide + L-glutamine = D-erythro-1-(imidazol-4-yl)glycerol 3-phosphate + 5-amino-1-(5-phospho-beta-D-ribosyl)imidazole-4-carboxamide + L-glutamate + H(+) [RHEA:24793]
  L-glutamine + H2O = L-glutamate + NH4(+) [RHEA:15889]
Step 6 of 9: imidazoleglycerol-phosphate dehydratase (EC 4.2.1.19). Genes: hisB (EUBSIR_00999, B0MMD8)
  D-erythro-1-(imidazol-4-yl)glycerol 3-phosphate = 3-(imidazol-4-yl)-2-oxopropyl phosphate + H2O [RHEA:11040]
Step 7 of 9: histidinol-phosphate transaminase (EC 2.6.1.9). Genes: hisC (EUBSIR_01000, B0MMD9)
  L-histidinol phosphate + 2-oxoglutarate = 3-(imidazol-4-yl)-2-oxopropyl phosphate + L-glutamate [RHEA:23744]
Step 8 of 9: histidinol-phosphatase (EC 3.1.3.15). Genes: EUBSIR_01961 (B0MQ07)
  L-histidinol phosphate + H2O = L-histidinol + phosphate [RHEA:14465]
Step 9 of 9: histidinol dehydrogenase (EC 1.1.1.23). Genes: hisD (EUBSIR_01001, B0MME0)
  L-histidinol + 2 NAD(+) + H2O = L-histidine + 2 NADH + 3 H(+) [RHEA:20641]

Not placed at a step:
Other members. Genes: hisZ (EUBSIR_01003, B0MME2)
